Fatty acid beta-oxidation in Tenacibaculum holothuriorum

Class: Lipid metabolism. Proteins placed by automatic annotation (unreviewed entries).

Member: 3-hydroxyacyl-CoA dehydrogenase (EC 1.1.1.35). Genes: WH52_10965 (A0A1Y2PAB6), WH52_08450 (A0A1Y2PE92)
  a (3S)-3-hydroxyacyl-CoA + NAD(+) = a 3-oxoacyl-CoA + NADH + H(+) [RHEA:22432]
